One subsystem of EMBL GEMs Streptomyces rochei NRRL B 2410, a genome-scale metabolic model of Streptomyces rochei NRRL B 2410: 9 reactions and 14 genes.
The model file names no subsystems; reactions are grouped by the subsystem or pathway that their identifiers have in BiGG, VMH, KEGG or MetaCyc, so a group may be only a fragment of its pathway.

1. 2-dehydro-3-deoxy-phosphogluconate aldolase, EC 4.1.2.55
   2-Dehydro-3-deoxy-D-gluconate 6-phosphate => Glyceraldehyde 3-phosphate + Pyruvate  (cytosol)
   Genes: WP_029393494.1 or P7W03_RS01980

2. Transaldolase, EC 2.2.1.2
   Glyceraldehyde 3-phosphate + Sedoheptulose 7-phosphate <=> D-Erythrose 4-phosphate + D-Fructose 6-phosphate  (cytosol)
   Genes: tal

3. Transketolase, EC 2.2.1.1
   D-Erythrose 4-phosphate + D-Xylulose 5-phosphate <=> D-Fructose 6-phosphate + Glyceraldehyde 3-phosphate  (cytosol)
   Genes: WP_086875418.1

4. Transketolase, EC 2.2.1.1
   Alpha-D-Ribose 5-phosphate + D-Xylulose 5-phosphate <=> Glyceraldehyde 3-phosphate + Sedoheptulose 7-phosphate  (cytosol)
   Genes: WP_086875418.1

5. Glucose 6-phosphate dehydrogenase, EC 1.1.1.49
   D-Glucose 6-phosphate + NADP+ <=> 6-phospho-D-glucono-1,5-lactone + H+ + NADPH  (cytosol)
   Genes: WP_019330300.1 or WP_086876500.1

6. 6-phosphogluconolactonase, EC 3.1.1.31
   6-phospho-D-glucono-1,5-lactone + H2O => 6-Phospho-D-gluconate + H+  (cytosol)
   Genes: pgl or WP_086875448.1

7. Phosphogluconate dehydrogenase, EC 1.1.1.44
   6-Phospho-D-gluconate + NADP+ => CO2 + NADPH + D-Ribulose 5-phosphate  (cytosol)
   Genes: gnd or WP_086878732.1

8. Ribulose 5-phosphate 3-epimerase, EC 5.1.3.1
   D-Ribulose 5-phosphate <=> D-Xylulose 5-phosphate  (cytosol)
   Genes: rpe

9. Ribose-5-phosphate isomerase, EC 5.3.1.6
   Alpha-D-Ribose 5-phosphate <=> D-Ribulose 5-phosphate  (cytosol)
   Genes: P7W03_RS12775 or P7W03_RS06055 or WP_086877416.1

Subsystem: Pentose phosphate pathway